Nucleotide Metabolism in Bacillus drentensis FJAT 10044
Subsystem of EMBL GEMs Bacillus drentensis FJAT 10044, a genome-scale metabolic model of Bacillus drentensis FJAT 10044. It holds 3 reactions and 3 genes.
The model file names no subsystems; reactions are grouped by the subsystem or pathway that their identifiers have in BiGG, VMH, KEGG or MetaCyc, so a group may be only a fragment of its pathway.

1. Adenylate kinase (Inorganic triphosphate), EC 2.7.4.3
   AMP + Inorganic triphosphate <-> ADP + Diphosphate  (cytosol)
   Genes: A6753_RS02665 [WP_066249434_1]

2. CMP deaminase, EC 3.5.4.12
   CMP + H+ + H2O -> Ammonium + UMP  (cytosol)
   Genes: A6753_RS20865 [WP_066257727_1]

3. CTP synthase  NH3, EC 6.3.4.2
   ATP + Ammonium + UTP -> ADP + CTP + 2 H+ + Phosphate  (cytosol)
   Genes: A6753_RS01060 [WP_066248717_1]